GMP biosynthesis in Paracoccus laeviglucosivorans

Class: Purine metabolism. Proteins placed by automatic annotation (unreviewed entries).

Sub-pathway: GMP from XMP (L-Gln route)
Step 1 of 1: GMP synthase (glutamine-hydrolyzing) (EC 6.3.5.2). Genes: guaA (SAMN06265221_103262, A0A521BYP7)
  XMP + L-glutamine + ATP + H2O = GMP + L-glutamate + AMP + diphosphate + 2 H(+) [RHEA:11680]
